# Sphingolipid metabolism - Vibrio tubiashii
KEGG pathway vtu00600
Organism: Vibrio tubiashii (Prokaryotes > Bacteria > other Gammaproteobacteria > Vibrio)
Genes are placed on KEGG's reference pathway by orthology. The organism may not use every step.
Only part of this genome's gene assignments is listed here.
Class: Metabolism > Lipid metabolism

[Reactions]
* Digalactosylceramide => Galactosylceramide. Digalactosylceramide + H2O <=> Galactosylceramide + D-Galactose (R04019, EC 3.2.1.22). Catalysed by alpha-galactosidase: IX91_21830; alpha-galactosidase: IX91_05505.
* Lactosylceramide => Glucosylceramide. Lactosylceramide + H2O <=> Glucosylceramide + D-Galactose (R03355, EC 3.2.1.23). Catalysed by beta-galactosidase: lacZ (IX91_03115).
* Gangliotriaosylceramide-II3 sulfate => Lactosylceramide sulfate. Gangliotriaosylceramide-II3 sulfate + H2O <=> Lactosylceramide sulfate + N-Acetyl-D-galactosamine (R12963, EC 3.2.1.52). Catalysed by hexosaminidase: IX91_02450, IX91_04020, IX91_15910.
* Globoside => alpha-D-Galactosyl-(1->4)-beta-D-galactosyl-(1->4)-beta-D-glucosyl-(1<->1)-ceramide. alpha-D-Galactosyl-(1->4)-beta-D-galactosyl-(1->4)-beta-D-glucosyl-(1<->1)-ceramide + N-Acetyl-D-galactosamine <=> Globoside + H2O (R04184, EC 3.2.1.52). Catalysed by hexosaminidase: IX91_02450, IX91_04020, IX91_15910.
* alpha-D-Galactosyl-(1->4)-beta-D-galactosyl-(1->4)-beta-D-glucosyl-(1<->1)-ceramide => Lactosylceramide. alpha-D-Galactosyl-(1->4)-beta-D-galactosyl-(1->4)-beta-D-glucosyl-(1<->1)-ceramide + H2O <=> D-Galactose + Lactosylceramide (R03618, EC 3.2.1.22). Catalysed by alpha-galactosidase: IX91_21830; alpha-galactosidase: IX91_05505.
* N-Acetyl-D-galactosaminyl-(N-acetylneuraminyl)-D-galactosyl-D-glucosylceramide => GM3. N-Acetyl-D-galactosaminyl-(N-acetylneuraminyl)-D-galactosyl-D-glucosylceramide + H2O <=> GM3 + N-Acetyl-D-galactosamine (R04586, EC 3.2.1.52). Catalysed by hexosaminidase: IX91_02450, IX91_04020, IX91_15910.
* GA2 => Lactosylceramide. GA2 + H2O <=> Lactosylceramide + N-Acetyl-D-galactosamine (R03492, EC 3.2.1.52). Catalysed by hexosaminidase: IX91_02450, IX91_04020, IX91_15910.
